Pathway: C5-Branched dibasic acid metabolism - Pseudomonas kermanshahensis
KEGG pathway pkm00660
Organism: Pseudomonas kermanshahensis (Prokaryotes > Bacteria > other Gammaproteobacteria > Pseudomonas)
Genes are placed on KEGG's reference pathway by orthology. The organism may not use every step.
Only part of this genome's gene assignments is listed here.
Class: Metabolism > Carbohydrate metabolism

Isoleucine biosynthesis, pyruvate => 2-oxobutanoate (module M00535, partly present):
1) Pyruvate => (R)-2-Methylmalate. Reaction R07399.
2) (R)-2-Methylmalate <=> 2-Methylmaleate. (R)-2-Methylmalate <=> 2-Methylmaleate + H2O (R03896, EC 4.2.1.35). Catalysed by 3-isopropylmalate/(R)-2-methylmalate dehydratase large subunit: leuC (PZ739_07635); 3-isopropylmalate/(R)-2-methylmalate dehydratase small subunit: leuD (PZ739_07640).
3) 2-Methylmaleate <=> D-erythro-3-Methylmalate. 2-Methylmaleate + H2O <=> D-erythro-3-Methylmalate (R03898, EC 4.2.1.35). Catalysed by 3-isopropylmalate/(R)-2-methylmalate dehydratase large subunit: leuC; 3-isopropylmalate/(R)-2-methylmalate dehydratase small subunit: leuD.
4) D-erythro-3-Methylmalate <=> 2-Oxobutanoate. 2-Oxobutanoate + CO2 + NADH + H+ <=> D-erythro-3-Methylmalate + NAD+ (R00994, EC 1.1.1.85). Catalysed by 3-isopropylmalate dehydrogenase: leuB (PZ739_07650).

Further reactions:
- Pyruvate => Parapyruvate. Parapyruvate <=> 2 Pyruvate (R00008, EC 4.1.3.17). Catalysed by 4-hydroxy-4-methyl-2-oxoglutarate aldolase: PZ739_17970.
- Pyruvate => (S)-2-Acetolactate. (S)-2-Acetolactate + CO2 <=> 2 Pyruvate (R00226, EC 2.2.1.6). Catalysed by acetolactate synthase I/II/III large subunit: PZ739_10970, PZ739_16985, PZ739_21905, PZ739_22720, PZ739_24080; acetolactate synthase I/III small subunit: ilvN (PZ739_24075).
- trans-Aconitate <=> cis-Aconitate (R02244, EC 5.3.3.7). Catalysed by aconitate Delta-isomerase: PZ739_27745.
- Itaconate <=> Itaconyl-CoA. ATP + Itaconate + CoA <=> ADP + Orthophosphate + Itaconyl-CoA (R02404, EC 6.2.1.5). Catalysed by succinyl-CoA synthetase alpha subunit: sucD (PZ739_19515); succinyl-CoA synthetase beta subunit: sucC (PZ739_19520).
- Itaconyl-CoA <=> Itaconate. Succinyl-CoA + Itaconate <=> Succinate + Itaconyl-CoA (R02407, EC 2.8.3.-). Catalysed by itaconate CoA-transferase: PZ739_14545.
- (3S)-Citramalyl-CoA <=> Pyruvate. (3S)-Citramalyl-CoA <=> Acetyl-CoA + Pyruvate (R00237, EC 4.1.3.25). Catalysed by (S)-citramalyl-CoA lyase: PZ739_14555.
- (3S)-Citramalyl-CoA <=> Itaconyl-CoA. (3S)-Citramalyl-CoA <=> Itaconyl-CoA + H2O (R02491, EC 4.2.1.56). Catalysed by itaconyl-CoA hydratase / mesaconyl-C4 CoA hydratase: PZ739_14550.
- (S)-2-Methylmalate <=> (3S)-Citramalyl-CoA. Succinyl-CoA + (S)-2-Methylmalate <=> Succinate + (3S)-Citramalyl-CoA (R03154, EC 2.8.3.22). Catalysed by itaconate CoA-transferase: PZ739_14545.
